Beta-alanine metabolism in Bacillus nealsonii AAU1
Subsystem of AGORA2 Bacillus nealsonii AAU1, a genome-scale metabolic model of Bacillus nealsonii AAU1, version 2.01. It holds 4 reactions and 6 genes.

1. Aminobutyraldehyde Dehydrogenase, EC 1.2.1.-, 1.2.1.19, 1.2.1.3
   4-Aminobutanal + H2O + NAD+ -> 4-Aminobutanoate + 2 H+ + NADH  (cytosol)
   Genes: (g.31084.CDS.1968 or g.31084.CDS.2455 or g.31084.CDS.2335 or g.31084.CDS.4672) or g.31084.CDS.132

2. 4-Aminobutyraldehyde:nad[c]+ oxidoreductase, EC 1.2.1.3
   4-Aminobutanal + H2O + NADP+ <-> 4-Aminobutanoate + 2 H+ + NADPH  (cytosol)
   Genes: g.31084.CDS.2335 or g.31084.CDS.2455 or g.31084.CDS.1968 or g.31084.CDS.4672

3. Aspartate 1-Decarboxylase, EC 4.1.1.11, 4.1.1.15
   L-aspartate + H+ -> beta-alanine + CO2  (cytosol)
   Genes: 1202533.3.2525.peg

4. Beta-Aminopropion Aldehyde:NAD+ Oxidoreductase
   beta-Aminopropion aldehyde + H2O + NAD+ -> beta-alanine + 2 H+ + NADH  (cytosol)
   Genes: g.31084.CDS.2335 or g.31084.CDS.1968 or g.31084.CDS.2455 or g.31084.CDS.4672

Genes: g.31084.CDS.1968, g.31084.CDS.2455, g.31084.CDS.2335, g.31084.CDS.4672, g.31084.CDS.132, 1202533.3.2525.peg